# Methane metabolism - Selenomonas sputigena
KEGG pathway ssg00680
Organism: Selenomonas sputigena (Prokaryotes > Bacteria > other Bacillota > Selenomonas)
The steps and any description are KEGG's general ones. This genome's genes are matched to them by orthology.
Class: Metabolism > Energy metabolism

Methane is metabolized principally by methanotrophs and methanogens in the global carbon cycle. Methanotrophs consume methane as the only source of carbon, while methanogens produce methane as a metabolic byproduct. Methylotrophs, which are microorganisms that can obtain energy for growth by oxidizing one-carbon compounds, such as methanol and methane, are situated between methanotrophs and methanogens. Methanogens can obtain energy for growth by converting a limited number of substrates to methane under anaerobic conditions. Three types of methanogenic pathways are known: CO2 to methane, methanol to methane, and acetate to methane. Methanogens use 2-mercaptoethanesulfonate (CoM; coenzyme M) as the terminal methyl carrier in methanogenesis and have four enzymes for CoM biosynthesis. Coenzyme B-Coenzyme M heterodisulfide reductase (Hdr), requiring for the final reaction steps of methanogenic pathway, is divided into two types: cytoplasmic HdrABC in most methanogens and membrane-bound HdrED in Methanosarcina species. In methanotrophs and methyltrophs methane is oxidized to form formaldehyde, which is at the diverging point for further oxidation to CO2 for energy source and assimilation for biosynthesis. There are three pathways that convert formaldehyde to C2 or C3 compounds: serine pathway, ribulose monophosphate pathway, and xylulose monophosphate pathway. The first two pathways are found in prokaryotes and the third is found in yeast. As a special case of methylotrophs, various amines can be used as carbon sources in trimethylamine metabolism.

Serine biosynthesis, glycerate-3P => serine (module M00020, complete in this genome):
Step 1: 3-Phospho-D-glycerate => 3-Phosphonooxypyruvate. 3-Phospho-D-glycerate + NAD+ <=> 3-Phosphonooxypyruvate + NADH + H+ (R01513, EC 1.1.1.95). Catalysed by D-3-phosphoglycerate dehydrogenase / 2-oxoglutarate reductase: Selsp_2021.
Step 2: 3-Phosphonooxypyruvate => O-Phospho-L-serine. O-Phospho-L-serine + 2-Oxoglutarate <=> 3-Phosphonooxypyruvate + L-Glutamate (R04173, EC 2.6.1.52). Catalysed by phosphoserine aminotransferase: Selsp_2022.
Step 3: O-Phospho-L-serine => L-Serine. O-Phospho-L-serine + H2O <=> L-Serine + Orthophosphate (R00582, EC 3.1.3.3). Catalysed by phosphoserine phosphatase: Selsp_1219.

Formaldehyde assimilation, ribulose monophosphate pathway (module M00345, partly present):
Step 1: D-Ribulose 5-phosphate + Formaldehyde => D-arabino-Hex-3-ulose 6-phosphate. Reaction R05338. No gene is listed for this step.
Step 2: D-arabino-Hex-3-ulose 6-phosphate => D-Fructose 6-phosphate. Reaction R05339. No gene is listed for this step.
Step 3: D-Fructose 6-phosphate => D-Fructose 1,6-bisphosphate. ATP + D-Fructose 6-phosphate <=> ADP + D-Fructose 1,6-bisphosphate (R00756, EC 2.7.1.11). Catalysed by 6-phosphofructokinase 1: Selsp_0197, Selsp_2288; ATP-dependent phosphofructokinase / diphosphate-dependent phosphofructokinase: Selsp_1298.
Step 4: D-Fructose 1,6-bisphosphate <=> D-Glyceraldehyde 3-phosphate. D-Fructose 1,6-bisphosphate <=> Glycerone phosphate + D-Glyceraldehyde 3-phosphate (R01068, EC 4.1.2.13). Catalysed by fructose-bisphosphate aldolase, class I: Selsp_1188; fructose-bisphosphate aldolase, class II: Selsp_1187.

Further reactions:
- Glycine => L-Serine. 5,10-Methylenetetrahydrofolate + Glycine + H2O <=> Tetrahydrofolate + L-Serine (R00945, EC 2.1.2.1). Catalysed by glycine hydroxymethyltransferase: Selsp_0027, Selsp_1925.
- 2-Phospho-D-glycerate <=> Phosphoenolpyruvate. 2-Phospho-D-glycerate <=> Phosphoenolpyruvate + H2O (R00658, EC 4.2.1.11). Catalysed by enolase 1/2/3: Selsp_0255.
- Oxaloacetate => (S)-Malate. (S)-Malate + NAD+ <=> Oxaloacetate + NADH + H+ (R00342, EC 1.1.1.37). Catalysed by malate dehydrogenase: Selsp_1656.
- (2R)-3-Sulfolactate => 3-Sulfopyruvate. (2R)-3-Sulfolactate + NAD+ <=> 3-Sulfopyruvate + NADH + H+ (R07136, EC 1.1.1.37). Catalysed by malate dehydrogenase: Selsp_1656.
- D-Fructose 1,6-bisphosphate => D-Fructose 6-phosphate. D-Fructose 1,6-bisphosphate + H2O <=> D-Fructose 6-phosphate + Orthophosphate (R00762, EC 3.1.3.11). Catalysed by fructose-1,6-bisphosphatase III: Selsp_0222.
- CO2 <=> CO. CO + H2O + 2 Oxidized ferredoxin <=> CO2 + 2 Reduced ferredoxin + 2 H+ (R07157, EC 1.2.7.4). Catalysed by anaerobic carbon-monoxide dehydrogenase catalytic subunit: Selsp_2016.
- L-Serine => 5,10-Methylenetetrahydromethanopterin. L-Serine + 5,6,7,8-Tetrahydromethanopterin <=> 5,10-Methylenetetrahydromethanopterin + Glycine + H2O (R09099, EC 2.1.2.1). Catalysed by glycine hydroxymethyltransferase: Selsp_0027, Selsp_1925.
- 2-Phospho-D-glycerate <=> 3-Phospho-D-glycerate (R01518, EC 5.4.2.12). Catalysed by 2,3-bisphosphoglycerate-independent phosphoglycerate mutase: Selsp_2091.

Compounds on the reference map, across all species:
CO2; Pyruvate; Acetyl-CoA; Acetate; Oxaloacetate; Glycine; Glyoxylate; Formate; L-Serine; Formaldehyde; Phosphoenolpyruvate; L-Tyrosine; D-Fructose 6-phosphate; Tetrahydrofolate; Glycerone phosphate; D-Glyceraldehyde 3-phosphate; Methanol; 5,10-Methylenetetrahydrofolate; (S)-Malate; Hydroxypyruvate; Glycerone; 3-Phospho-D-glycerate; D-Ribulose 5-phosphate; Methylamine; Acetyl phosphate; D-Xylulose 5-phosphate; CO; D-Glycerate; 2-Oxoadipate; D-Fructose 1,6-bisphosphate; Tyramine; Dimethylamine; Trimethylamine; Sulfoacetaldehyde; 2-Phospho-D-glycerate; Methanofuran; Coenzyme F420; Formylmethanofuran; O-Phospho-L-serine; S-Formylglutathione; N-Methyl-L-glutamate; Reduced coenzyme F420; Trimethylamine N-oxide; 5,6,7,8-Tetrahydromethanopterin; 5-Formyl-5,6,7,8-tetrahydromethanopterin; Methane; 3-Phosphonooxypyruvate; Coenzyme M; 2-(Methylthio)ethanesulfonate; 5,10-Methenyltetrahydromethanopterin; L-Malyl-CoA; 5,10-Methylenetetrahydromethanopterin; 5-Methyl-5,6,7,8-tetrahydromethanopterin; Coenzyme B; 5-Amino-6-(1-D-ribitylamino)uracil; Coenzyme M 7-mercaptoheptanoylthreonine-phosphate heterodisulfide; 3-Sulfopyruvate; D-arabino-Hex-3-ulose 6-phosphate; (2R)-O-Phospho-3-sulfolactate; (2R)-3-Sulfolactate; S-(Hydroxymethyl)glutathione; (R)-(Homo)2-citrate; 2-Oxopimelate; 2-Oxosuberate; 7-Oxoheptanoic acid; 7-Mercaptoheptanoic acid; 7-Mercaptoheptanoylthreonine; (-)-threo-Iso(homo)2-citrate; (R)-(Homo)3-citrate; (-)-threo-Iso(homo)3-citrate; 5-Methyl-H4SPT; Tetrahydrosarcinapterin; Coenzyme F420-3; Coenzyme F420-1; Coenzyme F420-0; 7,8-Didemethyl-8-hydroxy-5-deazariboflavin; (2S)-Lactyl-2-diphospho-5'-guanosine; (2S)-2-Phospholactate; cis-(Homo)2-aconitate; cis-(Homo)3-aconitate; gamma-Glutamyltyramine; (5-Formylfuran-3-yl)methyl phosphate; [5-(Aminomethyl)furan-3-yl]methyl phosphate; [5-(Aminomethyl)furan-3-yl]methyl diphosphate; (4-{4-[2-(gamma-L-Glutamylamino)ethyl]phenoxymethyl}furan-2-yl)methanamine; 5-Amino-5-(4-hydroxybenzyl)-6-(D-ribitylimino)-5,6-dihydrouracil; Dehydro coenzyme F420-0; Enolpyruvoyl-2-diphospho-5'-guanosine

Modules complete in this genome:
- Serine biosynthesis, glycerate-3P => serine (M00020)

Related pathways:
- Glycolysis / Gluconeogenesis; Pentose phosphate pathway; Glycine, serine and threonine metabolism; Lysine biosynthesis; Glyoxylate and dicarboxylate metabolism; Other carbon fixation pathways; Riboflavin metabolism; Folate biosynthesis; Nitrogen metabolism; Sulfur metabolism
